Mitotic Prophase

Organism: Xenopus tropicalis
Source: Reactome R-XTR-68875

Inferred computationally, by protein orthology, from the curated human pathway; names of forms and residue numbers follow that pathway's proteins.

Part of: M Phase
Contains the pathways:
- Condensation of Prophase Chromosomes
- Golgi Cisternae Pericentriolar Stack Reorganization
- Nuclear Envelope Breakdown

Steps:

Step 1. CCNB1:p-T160-CDK1 phosphorylates NUMA1
Inputs: 2 ATP + NUMA1 homodimer
Outputs: 2 ADP + p-T2055-NUMA1 homodimer
Location: nucleoplasm
Catalyst: CCNB1:p-T161-CDK1, cyclin-dependent protein serine/threonine kinase activity (EC 2.7.11.22)
Where:
  NUMA1 homodimer = complex of 2 NUMA1
  p-T2055-NUMA1 homodimer = complex of 2 phospho-numa1
  phospho-numa1: with O-phospho-L-threonine at 2055
  CCNB1:p-T161-CDK1 = complex of p-T161-CDK1 (cdk1), ccnb1.2
  p-T161-CDK1 (cdk1): with O-phospho-L-threonine at 161
Evidence (PubMed): 23921553, 8838651, 9202389, 7769006, 7593190
Follows, from another pathway: Dephosphorylation of nuclear Cyclin B1:phospho-Cdc2 (Thr 14, Tyr15) complexes by Cdc25 phosphatases (in Cyclin A/B1/B2 associated events during G2/M transition)
Leads on, in another pathway, to: Translocation of NuMA to the centrosomes (in Recruitment of NuMA to mitotic centrosomes)

Participating genes (sub-pathways included) (70): LOC100485548, LOC100486672, LOC100486870, LOC100487067, LOC100487632, LOC100498553, LOC116407737, LOC116411633, LOC116411635, aaas, blzf1, ccnb1.2, ccnb2, cdk1, cnep1r1, ctdnep1, emd, golga2, gorasp1, gorasp2, h2ac13, h2ac17, h2ax.2, h2bc11, h2bc21, h4c3, kmt5a, lmna, lmnb1, lpin1, lpin2, mapk1, ncapd3, ncapg2, ncaph2, ndc1, nek6, nek7, nek9, numa1, nup107, nup133, nup153, nup155, nup188, nup205, nup214, nup35, nup37, nup42, nup43, nup50, nup54, nup58, nup62, nup85, nup88, nup93, nup98, phf8, plk1, prkcb, rab2a, rae1, ranbp2, rbm39, sec13, seh1l, tpr, vrk1